Pathway: RNA degradation - Candidatus Cytomitobacter primus
KEGG pathway cpri03018
Organism: Candidatus Cytomitobacter primus (Prokaryotes > Bacteria > Alphaproteobacteria > Cytomitobacter)
Derived from the reference map by orthology, which does not show that the pathway is active here.
Class: Genetic Information Processing > Folding, sorting and degradation

Genes
* FZC34_01640: NUDIX domain-containing protein [K08311; EC 3.6.1.-]
* FZC34_01105: hypothetical protein [K08300; EC 3.1.26.12]
* FZC34_02100: hypothetical protein [K00962; EC 2.7.7.8]
* FZC34_01080: transcription termination factor Rho [K03628]
* FZC34_01580: ribonuclease J [K12574; EC 3.1.-.-]
* dnaK (FZC34_01820): (GenBank) molecular chaperone DnaK [K04043]
* groL (FZC34_00995): (GenBank) chaperonin GroEL [K04077; EC 5.6.1.7]
* FZC34_02660: CCA tRNA nucleotidyltransferase [K00970; EC 2.7.7.19]
